# Biotin metabolism - Dickeya dianthicola
KEGG pathway ddq00780
Organism: Dickeya dianthicola (Prokaryotes > Bacteria > Enterobacteria > Dickeya)
Projected from a reference pathway through KEGG orthologs, so not all of it need apply to this organism.
Class: Metabolism > Metabolism of cofactors and vitamins

Pimeloyl-ACP biosynthesis, BioC-BioH pathway, malonyl-ACP => pimeloyl-ACP (module M00572, complete in this genome):
(1) Malonyl-[acyl-carrier protein] => Malonyl-[acp] methyl ester. S-Adenosyl-L-methionine + Malonyl-[acyl-carrier protein] <=> S-Adenosyl-L-homocysteine + Malonyl-[acp] methyl ester (R09543, EC 2.1.1.197). Catalysed by malonyl-CoA O-methyltransferase: DDI_1493.
(2) Malonyl-[acp] methyl ester => 3-Ketoglutaryl-[acp] methyl ester. Malonyl-[acp] methyl ester + Malonyl-[acyl-carrier protein] <=> 3-Ketoglutaryl-[acp] methyl ester + CO2 + Acyl-carrier protein (R10115, EC 2.3.1.179, 2.3.1.41). Catalysed by 3-oxoacyl-[acyl-carrier-protein] synthase I: DDI_2752, DDI_4264; 3-oxoacyl-[acyl-carrier-protein] synthase II: DDI_1364, DDI_2499, DDI_4267.
(3) 3-Ketoglutaryl-[acp] methyl ester => 3-Hydroxyglutaryl-[acp] methyl ester. 3-Ketoglutaryl-[acp] methyl ester + NADPH + H+ <=> 3-Hydroxyglutaryl-[acp] methyl ester + NADP+ (R10116, EC 1.1.1.100). Catalysed by 3-oxoacyl-[acyl-carrier protein] reductase: DDI_2209, DDI_2501, DDI_4266.
(4) 3-Hydroxyglutaryl-[acp] methyl ester => Enoylglutaryl-[acp] methyl ester. 3-Hydroxyglutaryl-[acp] methyl ester <=> Enoylglutaryl-[acp] methyl ester + H2O (R10117, EC 4.2.1.59). Catalysed by 3-hydroxyacyl-[acyl-carrier-protein] dehydratase: DDI_0788.
(5) Enoylglutaryl-[acp] methyl ester => Glutaryl-[acp] methyl ester. Enoylglutaryl-[acp] methyl ester + NADPH + H+ <=> Glutaryl-[acp] methyl ester + NADP+ (R10118, EC 1.3.1.10). Catalysed by enoyl-[acyl-carrier protein] reductase I: DDI_2361.
(6) Glutaryl-[acp] methyl ester => 3-Ketopimeloyl-[acp] methyl ester. Glutaryl-[acp] methyl ester + Malonyl-[acyl-carrier protein] <=> 3-Ketopimeloyl-[acp] methyl ester + CO2 + Acyl-carrier protein (R10119, EC 2.3.1.179, 2.3.1.41). Catalysed by 3-oxoacyl-[acyl-carrier-protein] synthase I: DDI_2752, DDI_4264; 3-oxoacyl-[acyl-carrier-protein] synthase II: DDI_1364, DDI_2499, DDI_4267.
(7) 3-Ketopimeloyl-[acp] methyl ester => 3-Hydroxypimeloyl-[acp] methyl ester. 3-Ketopimeloyl-[acp] methyl ester + NADPH + H+ <=> 3-Hydroxypimeloyl-[acp] methyl ester + NADP+ (R10120, EC 1.1.1.100). Catalysed by 3-oxoacyl-[acyl-carrier protein] reductase: DDI_2209, DDI_2501, DDI_4266.
(8) 3-Hydroxypimeloyl-[acp] methyl ester => Enoylpimeloyl-[acp] methyl ester. 3-Hydroxypimeloyl-[acp] methyl ester <=> Enoylpimeloyl-[acp] methyl ester + H2O (R10121, EC 4.2.1.59). Catalysed by 3-hydroxyacyl-[acyl-carrier-protein] dehydratase: DDI_0788.
(9) Enoylpimeloyl-[acp] methyl ester => Pimeloyl-[acyl-carrier protein] methyl ester. Enoylpimeloyl-[acp] methyl ester + NADPH + H+ <=> Pimeloyl-[acyl-carrier protein] methyl ester + NADP+ (R10122, EC 1.3.1.10). Catalysed by enoyl-[acyl-carrier protein] reductase I: DDI_2361.
(10) Pimeloyl-[acyl-carrier protein] methyl ester => Pimeloyl-[acyl-carrier protein]. Pimeloyl-[acyl-carrier protein] methyl ester + H2O <=> Pimeloyl-[acyl-carrier protein] + Methanol (R09725, EC 3.1.1.85). Catalysed by pimeloyl-[acyl-carrier protein] methyl ester esterase: DDI_3930.

Biotin biosynthesis, pimeloyl-ACP/CoA => biotin (module M00123, complete in this genome):
(1) Pimeloyl-[acyl-carrier protein] => 8-Amino-7-oxononanoate. Pimeloyl-[acyl-carrier protein] + L-Alanine <=> 8-Amino-7-oxononanoate + Acyl-carrier protein + CO2 (R10124, EC 2.3.1.47). Catalysed by 8-amino-7-oxononanoate synthase: DDI_1492.
(2) New starting compound: Pimeloyl-CoA => 8-Amino-7-oxononanoate. Pimeloyl-CoA + L-Alanine <=> 8-Amino-7-oxononanoate + CoA + CO2 (R03210, EC 2.3.1.47). Catalysed by 8-amino-7-oxononanoate synthase: DDI_1492.
(3) 8-Amino-7-oxononanoate => 7,8-Diaminononanoate. S-Adenosyl-L-methionine + 8-Amino-7-oxononanoate <=> S-Adenosyl-4-methylthio-2-oxobutanoate + 7,8-Diaminononanoate (R03231, EC 2.6.1.62). Catalysed by adenosylmethionine---8-amino-7-oxononanoate aminotransferase: DDI_1490.
(4) 7,8-Diaminononanoate => Dethiobiotin. Reaction R03182. No gene is listed for this step.
(5) Dethiobiotin => Biotin. Dethiobiotin + Sulfur donor + 2 S-Adenosyl-L-methionine + 2 e- + 2 H+ <=> Biotin + 2 L-Methionine + 2 5'-Deoxyadenosine (R01078, EC 2.8.1.6). Catalysed by biotin synthase: DDI_1491.

Further reactions:
* Biotin => Biotinyl-5'-AMP. ATP + Biotin <=> Diphosphate + Biotinyl-5'-AMP (R01074, EC 6.3.4.15). Catalysed by BirA family transcriptional regulator, biotin operon repressor / biotin---[acetyl-CoA-carboxylase] ligase: DDI_4533.
* Biotinyl-5'-AMP => Holo-[carboxylase]. Biotinyl-5'-AMP + Apo-[carboxylase] <=> AMP + Holo-[carboxylase] (R05145, EC 6.3.4.15). Catalysed by BirA family transcriptional regulator, biotin operon repressor / biotin---[acetyl-CoA-carboxylase] ligase: DDI_4533.
* Biotin sulfoxide => Biotin. Biotin sulfoxide + NADPH + H+ <=> Biotin + NADP+ + H2O (R10127, EC 1.-.-.-). Catalysed by biotin/methionine sulfoxide reductase: DDI_0681.

Modules complete in this genome:
* Biotin biosynthesis, pimeloyl-ACP/CoA => biotin (M00123)
* Pimeloyl-ACP biosynthesis, BioC-BioH pathway, malonyl-ACP => pimeloyl-ACP (M00572)
